# Phytohormone action > abscisic acid > biosynthesis

Organism: Acer truncatum
Source: MapMan bin assignment (PLAZA 5.0)

Phytohormone action > abscisic acid > biosynthesis > zeaxanthin epoxidase (ABA1) (2):
- Atru.chr11.2692
- Atru.chr3.325

Phytohormone action > abscisic acid > biosynthesis > neoxanthin synthase (ABA4) (1):
- Atru.chr1.1699

Phytohormone action > abscisic acid > biosynthesis > neoxanthin biosynthesis cofactor (NXD1) (1):
Atru.chr11.2424

Phytohormone action > abscisic acid > biosynthesis > neoxanthin cleavage protein (3):
Atru.chr10.1203 Atru.chr4.1778 Atru.chr2.1813

Phytohormone action > abscisic acid > biosynthesis > xanthoxin oxidase molybdopterin sulfurase (ABA3) (2):
Atru.chr1.169, Atru.chr1.178

Phytohormone action > abscisic acid > biosynthesis > abscisic aldehyde oxidase (4):
Atru.chr3.3024 Atru.chr3.3025 Atru.chr3.3026 Atru.chr3.3030

Identifier: 11.1.1
Parent bin: Phytohormone action > abscisic acid
Child terms with annotated genes: Phytohormone action > abscisic acid > biosynthesis > zeaxanthin epoxidase (ABA1) (2); Phytohormone action > abscisic acid > biosynthesis > neoxanthin synthase (ABA4) (1); Phytohormone action > abscisic acid > biosynthesis > neoxanthin biosynthesis cofactor (NXD1) (1); Phytohormone action > abscisic acid > biosynthesis > neoxanthin cleavage protein (3); Phytohormone action > abscisic acid > biosynthesis > xanthoxin oxidase molybdopterin sulfurase (ABA3) (2); Phytohormone action > abscisic acid > biosynthesis > abscisic aldehyde oxidase (4)
